Gut microbiome atlas model msp_0528: Steroid hormone biosynthesis
Organism: unclassified Parabacteroides (metagenomic species pangenome msp_0528)
10 reactions.
The model file names no subsystems; reactions are grouped by the subsystem or pathway that their identifiers have in BiGG, VMH, KEGG or MetaCyc, so a group may be only a fragment of its pathway.

1. 5alpha-pregnane-3,20-dione:NADP+ 5-oxidoreductase, EC 1.3.1.30
   NADPH + H+ + Progesterone → NADP + 5alpha-Pregnane-3,20-dione  (cytosol)

2. 3beta-Hydroxyandrost-5-en-17-one 3-sulfate sulfohydrolase, EC 3.1.6.2
   H2O + Dehydroepiandrosterone sulfate → Sulfate + H+ + DHA  (cytosol)

3. Cholesterol-sulfate sulfohydrolase, EC 3.1.6.2
   Sulfate + Cholesterol ⇌ H2O + Cholesterol sulfate  (cytosol)

4. Pregnenolone-sulfate sulfohydrolase, EC 3.1.6.2
   Sulfate + Pregnenolone ⇌ H2O + Pregnenolone sulfate  (cytosol)

5. Estrone 3-sulfate sulfohydrolase, EC 3.1.6.1
   H2O + Estrone 3-sulfate → Sulfate + H+ + Estrone  (cytosol)

6. Cortolone:NAD+ oxidoreductase, EC 1.1.1.53
   NADH + H+ + Urocortisone → NAD + Cortolone  (cytosol)

7. Cortol:NAD+ oxidoreductase, EC 1.1.1.53
   NADH + H+ + Urocortisol → NAD + Cortol  (cytosol)

8. 3alpha,20alpha,21-Trihydroxy-5beta-pregnane-11-one:NAD+, EC 1.1.1.53
   NADH + H+ + 5beta-Pregnane-3alpha,21-diol-11,20-dione → NAD + 3alpha,20alpha,21-Trihydroxy-5beta-pregnane-11-one  (cytosol)

9. Pregnanediol:NAD+ oxidoreductase, EC 1.1.1.53
   NADH + H+ + 3alpha-Hydroxy-5beta-pregnane-20-one → NAD + Diol  (cytosol)

10. 5alpha-Dihydrodeoxycorticosterone:NADP+ 5-oxidoreductase, EC 1.3.1.30
   NADPH + H+ + DOC ⇌ NADP + Allopregnane-21-ol-3,20-dione  (cytosol)